Pathway: Carotenoid biosynthesis - Pantoea piersonii
KEGG pathway kpie00906
Organism: Pantoea piersonii (Prokaryotes > Bacteria > Enterobacteria > Pantoea)
Derived from the reference map by orthology, which does not show that the pathway is active here.
Class: Metabolism > Metabolism of terpenoids and polyketides

Lycopene biosynthesis, geranylgeranyl-PP => lycopene (module M00097, complete in this genome):
1. Geranylgeranyl diphosphate => Prephytoene diphosphate. 2 Geranylgeranyl diphosphate <=> Diphosphate + Prephytoene diphosphate (R02065, EC 2.5.1.32). Catalysed by 15-cis-phytoene synthase: N5580_20490.
2. Prephytoene diphosphate => 15-cis-Phytoene. Prephytoene diphosphate <=> Diphosphate + 15-cis-Phytoene (R04218, EC 2.5.1.32). Catalysed by 15-cis-phytoene synthase: N5580_20490.
3. 15-cis-Phytoene => 15,9'-dicis-Phytofluene. Reaction R09653. No gene is listed for this step.
4. 15,9'-dicis-Phytofluene => 9,15,9'-tricis-zeta-Carotene. Reaction R09654. No gene is listed for this step.
5. 9,15,9'-tricis-zeta-Carotene => 9,9'-dicis-zeta-Carotene. Reaction R09655. No gene is listed for this step.
6. 9,9'-dicis-zeta-Carotene => 7,9,9'-tricis-Neurosporene. Reaction R09656. No gene is listed for this step.
7. 7,9,9'-tricis-Neurosporene => 7,9,7',9'-tetracis-Lycopene. Reaction R09658. No gene is listed for this step.
8. 7,9,7',9'-tetracis-Lycopene => Lycopene. Reaction R07512. No gene is listed for this step.
9. From the product of step 2: 15-cis-Phytoene => all-trans-Phytofluene. 15-cis-Phytoene + Acceptor <=> all-trans-Phytofluene + Reduced acceptor (R09692, EC 1.3.99.28, 1.3.99.29, 1.3.99.31). Catalysed by phytoene desaturase: N5580_20485.
10. all-trans-Phytofluene => all-trans-zeta-Carotene. all-trans-Phytofluene + Acceptor <=> all-trans-zeta-Carotene + Reduced acceptor (R04787, EC 1.3.99.28, 1.3.99.29, 1.3.99.31). Catalysed by phytoene desaturase: N5580_20485.
11. all-trans-zeta-Carotene => all-trans-Neurosporene. all-trans-zeta-Carotene + Reduced acceptor + Oxygen <=> all-trans-Neurosporene + 2 H2O + Acceptor (R04798, EC 1.3.99.26, 1.3.99.28, 1.3.99.31). Catalysed by phytoene desaturase: N5580_20485.
12. all-trans-Neurosporene => Lycopene. all-trans-Neurosporene + Reduced acceptor + Oxygen <=> Lycopene + Acceptor + 2 H2O (R04800, EC 1.3.99.26, 1.3.99.31). Catalysed by phytoene desaturase: N5580_20485.

Zeaxanthin biosynthesis, lycopene => beta-carotene => zeaxanthin (module M01045, partly present):
1. Lycopene => gamma-Carotene. Reaction R05341. No gene is listed for this step.
2. gamma-Carotene => beta-Carotene. Reaction R03824. No gene is listed for this step.
3. beta-Carotene => beta-Cryptoxanthin. beta-Carotene + 2 Reduced ferredoxin + H+ + Oxygen <=> beta-Cryptoxanthin + 2 Oxidized ferredoxin + H2O (R07558, EC 1.14.15.24). Catalysed by beta-carotene 3-hydroxylase: N5580_20495.
4. beta-Cryptoxanthin => Zeaxanthin. beta-Cryptoxanthin + 2 Reduced ferredoxin + H+ + Oxygen <=> Zeaxanthin + 2 Oxidized ferredoxin + H2O (R07559, EC 1.14.15.24). Catalysed by beta-carotene 3-hydroxylase: N5580_20495.

Further reactions:
- alpha-Carotene => Zeinoxanthin. alpha-Carotene + 2 Reduced ferredoxin + H+ + Oxygen <=> Zeinoxanthin + 2 Oxidized ferredoxin + H2O (R07530, EC 1.14.15.24). Catalysed by beta-carotene 3-hydroxylase: N5580_20495.
- Canthaxanthin => Phoenicoxanthin. Canthaxanthin + 2 Reduced ferredoxin + H+ + Oxygen <=> Phoenicoxanthin + 2 Oxidized ferredoxin + H2O (R07568, EC 1.14.15.24). Catalysed by beta-carotene 3-hydroxylase: N5580_20495.
- Phoenicoxanthin => Astaxanthin. Phoenicoxanthin + 2 Reduced ferredoxin + H+ + Oxygen <=> Astaxanthin + 2 Oxidized ferredoxin + H2O (R07572, EC 1.14.15.24). Catalysed by beta-carotene 3-hydroxylase: N5580_20495.
- Prephytoene diphosphate => 15-cis-Phytoene. Prephytoene diphosphate <=> all-trans-Phytoene + Diphosphate (R07270, EC 2.5.1.32). Catalysed by 15-cis-phytoene synthase: N5580_20490.
- alpha-Cryptoxanthin => Lutein. alpha-Cryptoxanthin + 2 Reduced ferredoxin + H+ + Oxygen <=> Lutein + 2 Oxidized ferredoxin + H2O (R07851, EC 1.14.15.24). Catalysed by beta-carotene 3-hydroxylase: N5580_20495.
- Echinenone => 3'-Hydroxyechinenone. Echinenone + 2 Reduced ferredoxin + H+ + Oxygen <=> 3'-Hydroxyechinenone + 2 Oxidized ferredoxin + H2O (R07561, EC 1.14.15.24). Catalysed by beta-carotene 3-hydroxylase: N5580_20495.
- 3'-Hydroxyechinenone => Adonixanthin. 3'-Hydroxyechinenone + 2 Reduced ferredoxin + H+ + Oxygen <=> Adonixanthin + 2 Oxidized ferredoxin + H2O (R07569, EC 1.14.15.24). Catalysed by beta-carotene 3-hydroxylase: N5580_20495.
- Echinenone => 3-Hydroxyechinenone. Echinenone + 2 Reduced ferredoxin + H+ + Oxygen <=> 3-Hydroxyechinenone + 2 Oxidized ferredoxin + H2O (R07562, EC 1.14.15.24). Catalysed by beta-carotene 3-hydroxylase: N5580_20495.
- 3-Hydroxyechinenone => Adonixanthin. 3-Hydroxyechinenone + 2 Reduced ferredoxin + H+ + Oxygen <=> Adonixanthin + 2 Oxidized ferredoxin + H2O (R07570, EC 1.14.15.24). Catalysed by beta-carotene 3-hydroxylase: N5580_20495.
- Zeaxanthin => Zeaxanthin diglucoside. Zeaxanthin + 2 UDP-glucose <=> Zeaxanthin diglucoside + 2 UDP (R07574, EC 2.4.1.276). Catalysed by zeaxanthin glucosyltransferase: N5580_20475.

Modules complete in this genome:
- Lycopene biosynthesis, geranylgeranyl-PP => lycopene (M00097)
